FMN biosynthesis in Kytococcus schroeteri

Class: Cofactor biosynthesis. Proteins placed by automatic annotation (unreviewed entries).

Sub-pathway: FMN from riboflavin (ATP route)
Step 1 of 1: riboflavin kinase (EC 2.7.1.26); FAD synthase (EC 2.7.7.2). Genes: CYJ76_05580 (A0A2I1PBB3)
  riboflavin + ATP = FMN + ADP + H(+) [RHEA:14357]
  FMN + ATP + H(+) = FAD + diphosphate [RHEA:17237]
